DNA replication in Rotaria socialis

Class: Genetic information processing. Proteins placed by automatic annotation (unreviewed entries).

Member: ribonucleoside-diphosphate reductase (EC 1.17.4.1). Genes: UJA718_LOCUS37875 (A0A821KA41)
  a 2'-deoxyribonucleoside 5'-diphosphate + [thioredoxin]-disulfide + H2O = a ribonucleoside 5'-diphosphate + [thioredoxin]-dithiol [RHEA:23252]
